Fatty acid biosynthesis in Amanita muscaria Koide BX008

Class: Lipid metabolism. Proteins placed by automatic annotation (unreviewed entries).

Member: very-long-chain (3R)-3-hydroxyacyl-CoA dehydratase (EC 4.2.1.134). Genes: M378DRAFT_187435 (A0A0C2SG22), M378DRAFT_191690 (A0A0C2XEV2)
  a very-long-chain (3R)-3-hydroxyacyl-CoA = a very-long-chain (2E)-enoyl-CoA + H2O [RHEA:45812]
Member: very-long-chain 3-oxoacyl-CoA reductase (EC 1.1.1.330). Genes: M378DRAFT_162196 (A0A0C2SPS9), M378DRAFT_186262 (A0A0C2WVT7)
  a very-long-chain (3R)-3-hydroxyacyl-CoA + NADP(+) = a very-long-chain 3-oxoacyl-CoA + NADPH + H(+) [RHEA:48680]
